Galactose metabolism in Anoxybacter fermentans

Class: Carbohydrate metabolism. Proteins placed by automatic annotation (unreviewed entries).

Member: UDP-glucose 4-epimerase (EC 5.1.3.2). Genes: BBF96_11270 (A0A3Q9HRV0)
  UDP-alpha-D-glucose = UDP-alpha-D-galactose [RHEA:22168]
Other members. Genes: BBF96_05245 (A0A3S9SWY1)
